Organism: Lawsonia intracellularis PHE/MN1-00. Proteins placed by automatic annotation (unreviewed entries).

Member: ribonucleoside-diphosphate reductase (EC 1.17.4.1). Genes: nrdB (LI0477, Q1MR45), nrdA (LI0476, Q1MR46)
  a 2'-deoxyribonucleoside 5'-diphosphate + [thioredoxin]-disulfide + H2O = a ribonucleoside 5'-diphosphate + [thioredoxin]-dithiol [RHEA:23252]

Pathway: DNA replication (genetic information processing) in Lawsonia intracellularis PHE/MN1-00.
